L-kynurenine degradation in Streptomyces silvensis

Class: Amino-acid degradation. Proteins placed by automatic annotation (unreviewed entries).

Sub-pathway: L-alanine and anthranilate from L-kynurenine
Step 1 of 1: kynureninase (EC 3.7.1.3). Genes: kynU (AT728_33430, A0A0W7WS04)
  L-kynurenine + H2O = anthranilate + L-alanine + H(+) [RHEA:16813]
  3-hydroxy-L-kynurenine + H2O = 3-hydroxyanthranilate + L-alanine + H(+) [RHEA:25143]
